FMN biosynthesis in Idiomarina ramblicola

Class: Cofactor biosynthesis. Proteins placed by automatic annotation (unreviewed entries).

Sub-pathway: FMN from riboflavin (ATP route)
Step 1 of 1: riboflavin kinase (EC 2.7.1.26); FAD synthase (EC 2.7.7.2). Genes: CWI78_09955 (A0A432YV29)
  riboflavin + ATP = FMN + ADP + H(+) [RHEA:14357]
  FMN + ATP + H(+) = FAD + diphosphate [RHEA:17237]
